MapMan bin: Cell division > plastid division > contractile complex > dynamin-like protein (ARC5)
Species: Beta vulgaris subsp. vulgaris
Database: MapMan bin assignment (MapMan store resource 534)
Identifier: 13.5.1.3
Parent bin: Cell division > plastid division > contractile complex

Genes assigned to this bin (1):
- bv8_190220_wrie
